One subsystem of AGORA2 Lactobacillus casei ERR2221303, a genome-scale metabolic model of Lactobacillus casei ERR2221303, version 2.01: 9 reactions and 7 genes.
Reactions are grouped by the subsystem they have in other AGORA2 strains.

1. Citrate Lyase, EC 4.1.3.6
   Citrate → Acetate + Oxaloacetate  (cytoplasm)
   Genes: ERR2221303.contigs.RAST.CDS.2882 or ERR2221303.contigs.RAST.CDS.2883 or ERR2221303.contigs.RAST.CDS.2881

2. phosphoenolpyruvate carboxykinase, EC 4.1.1.49
   ATP + Oxaloacetate ⇌ ADP + Carbon dioxide + Phosphoenolpyruvate  (cytoplasm)
   Genes: ERR2221303.contigs.RAST.CDS.1252

3. fumarate reductase, EC 1.3.99.1
   Fumarate + Menaquinol 8 → Menaquinone 8 + Succinate  (cytoplasm)
   Genes: unknown gene and ERR2221303.contigs.RAST.CDS.2012 and unknown genes

4. succinate dehydrogenase, EC 1.3.5.2
   Flavin adenine dinucleotide oxidized + Succinate ⇌ Flavin adenine dinucleotide reduced + Fumarate  (cytoplasm)
   Genes: ERR2221303.contigs.RAST.CDS.2012

5. fumarate reductase, EC 1.3.99.1
   2-Demethylmenaquinol 8 + Fumarate → 2-Demethylmenaquinone 8 + Succinate  (cytoplasm)
   Genes: unknown genes and ERR2221303.contigs.RAST.CDS.2012

6. succinate dehydrogenase (irreversible), EC 1.3.5.2
   Ubiquinone-8 + Succinate → Fumarate + Ubiquinol-8  (cytoplasm)
   Genes: ERR2221303.contigs.RAST.CDS.2012 and unknown genes

7. fumarate reductase, EC 1.3.99.1
   Fumarate + Ubiquinol-8 → Ubiquinone-8 + Succinate  (cytoplasm)

8. Fumarase, EC 4.2.1.2
   Fumarate + Water ⇌ L-malate  (cytoplasm)
   Genes: ERR2221303.contigs.RAST.CDS.357

9. malic enzyme (NAD), EC 1.1.1.38
   L-malate + Nicotinamide adenine dinucleotide → Carbon dioxide + Nicotinamide adenine dinucleotide - reduced + Pyruvate  (cytoplasm)
   Genes: ERR2221303.contigs.RAST.CDS.3081

Subsystem: Citric acid cycle